A KEGG organism pathway
Organism: Flavobacterium bizetiae (Prokaryotes > Bacteria > Bacteroidota > Flavobacterium)
Genes are placed on KEGG's reference pathway by orthology. The organism may not use every step.

## Reactions
  Glycerone phosphate => D-Glyceraldehyde 3-phosphate. D-Glyceraldehyde 3-phosphate <=> Glycerone phosphate (R01015, EC 5.3.1.1). Catalysed by triosephosphate isomerase (TIM): tpiA (L0669_13845).
  Phytic acid => D-myo-Inositol 1,2,4,5,6-pentakisphosphate. Phytic acid + H2O <=> D-myo-Inositol 1,2,4,5,6-pentakisphosphate + Orthophosphate (R03371, EC 3.1.3.8). Catalysed by 3-phytase: L0669_07040.

This pathway is Inositol phosphate metabolism - Flavobacterium bizetiae.
KEGG pathway fbi00562
Class: Metabolism > Carbohydrate metabolism
